Pathway: Porphyrin metabolism - Acinonyx jubatus (cheetah)
KEGG pathway aju00860
Organism: Acinonyx jubatus (cheetah) (Eukaryotes > Animals > Mammals > Carnivora)
Projected from a reference pathway through KEGG orthologs, so not all of it need apply to this organism.
Class: Metabolism > Metabolism of cofactors and vitamins

[Heme biosynthesis, animals and fungi, glycine => heme (module M00868, complete in this genome)]
Step 1: Glycine => 5-Aminolevulinate. Succinyl-CoA + Glycine <=> 5-Aminolevulinate + CoA + CO2 (R00830, EC 2.3.1.37). Catalysed by 5-aminolevulinate synthase: ALAS2 (106986505), ALAS1 (106987031).
Step 2: 5-Aminolevulinate => Porphobilinogen. 2 5-Aminolevulinate <=> Porphobilinogen + 2 H2O (R00036, EC 4.2.1.24). Catalysed by porphobilinogen synthase: ALAD (106978525).
Step 3: Porphobilinogen => Hydroxymethylbilane. 4 Porphobilinogen + H2O <=> Hydroxymethylbilane + 4 Ammonia (R00084, EC 2.5.1.61). Catalysed by hydroxymethylbilane synthase: HMBS (106983912).
Step 4: Hydroxymethylbilane => Uroporphyrinogen III. Hydroxymethylbilane <=> Uroporphyrinogen III + H2O (R03165, EC 4.2.1.75). Catalysed by uroporphyrinogen-III synthase: UROS (106973038).
Step 5: Uroporphyrinogen III => Coproporphyrinogen III. Uroporphyrinogen III <=> Coproporphyrinogen III + 4 CO2 (R03197, EC 4.1.1.37). Catalysed by uroporphyrinogen decarboxylase: UROD (106970238).
Step 6: Coproporphyrinogen III => Protoporphyrinogen IX. Coproporphyrinogen III + Oxygen <=> Protoporphyrinogen IX + 2 CO2 + 2 H2O (R03220, EC 1.3.3.3). Catalysed by coproporphyrinogen III oxidase: CPOX (106982560).
Step 7: Protoporphyrinogen IX => Protoporphyrin. Protoporphyrinogen IX + 3 Oxygen <=> Protoporphyrin + 3 Hydrogen peroxide (R03222, EC 1.3.3.4). Catalysed by protoporphyrinogen/coproporphyrinogen III oxidase: PPOX (106978550).
Step 8: Protoporphyrin => Heme. Protoporphyrin + Fe2+ <=> Heme + 2 H+ (R00310, EC 4.98.1.1). Catalysed by protoporphyrin/coproporphyrin ferrochelatase: FECH (106981201).

[Heme biosynthesis, bacteria, glutamyl-tRNA => coproporphyrin III => heme (module M00926, partly present)]
Step 1: L-Glutamyl-tRNA(Glu) => (S)-4-Amino-5-oxopentanoate. Reaction R04109. No gene is listed for this step.
Step 2: (S)-4-Amino-5-oxopentanoate => 5-Aminolevulinate. Reaction R02272. No gene is listed for this step.
Step 3: 5-Aminolevulinate => Porphobilinogen. Reaction R00036 (ALAD), as in step 2 of module M00868.
Step 4: Porphobilinogen => Hydroxymethylbilane. Reaction R00084 (HMBS), as in step 3 of module M00868.
Step 5: Hydroxymethylbilane => Uroporphyrinogen III. Reaction R03165 (UROS), as in step 4 of module M00868.
Step 6: Uroporphyrinogen III => Coproporphyrinogen III. Reaction R03197 (UROD), as in step 5 of module M00868.
Step 7: Coproporphyrinogen III => Coproporphyrin III. Coproporphyrinogen III + 3 Oxygen <=> Coproporphyrin III + 3 Hydrogen peroxide (R04178, EC 1.3.3.15). Catalysed by protoporphyrinogen/coproporphyrinogen III oxidase: PPOX.
Step 8: Coproporphyrin III => Fe-coproporphyrin III. Fe-coproporphyrin III + 2 H+ <=> Coproporphyrin III + Fe2+ (R11329, EC 4.99.1.9). Catalysed by protoporphyrin/coproporphyrin ferrochelatase: FECH.
Step 9: Fe-coproporphyrin III => Heme. Reaction R11522. No gene is listed for this step.

[Further reactions]
  L-Glutamate => L-Glutamyl-tRNA(Glu). tRNA(Glu) + L-Glutamate + ATP <=> L-Glutamyl-tRNA(Glu) + Diphosphate + AMP (R05578, EC 6.1.1.17). Catalysed by glutamyl-tRNA synthetase: EARS2 (106970454); bifunctional glutamyl/prolyl-tRNA synthetase: EPRS1 (106979492).
  Cob(II)yrinate a,c diamide => Adenosyl cobyrinate a,c diamide. 2 ATP + 2 Cob(II)yrinate a,c diamide + [Reduced NADPH---hemoprotein reductase] <=> 2 Triphosphate + 2 Adenosyl cobyrinate a,c diamide + [Oxidized NADPH---hemoprotein reductase] (R12184, EC 2.5.1.17). Catalysed by cob(I)alamin adenosyltransferase: MMAB (106979686).
  Cob(I)yrinate a,c diamide => Adenosyl cobyrinate a,c diamide. Cob(I)yrinate a,c diamide + ATP <=> Adenosyl cobyrinate a,c diamide + Triphosphate (R05220, EC 2.5.1.17). Catalysed by cob(I)alamin adenosyltransferase: MMAB.
  Uroporphyrinogen I => Coproporphyrinogen I. Uroporphyrinogen I <=> Coproporphyrinogen I + 4 CO2 (R04972, EC 4.1.1.37). Catalysed by uroporphyrinogen decarboxylase: UROD.
  Heme <=> Biliverdin + Fe2+. Heme + 3 [Reduced NADPH---hemoprotein reductase] + 3 Oxygen <=> Biliverdin + CO + Fe2+ + 3 [Oxidized NADPH---hemoprotein reductase] + 3 H2O (R00311, EC 1.14.14.18). Catalysed by heme oxygenase 1: HMOX1 (106981079); heme oxygenase 2: HMOX2 (106978811).
  Fe2+ => Fe3+. Oxygen + 4 Fe2+ + 4 H+ <=> 4 Fe3+ + 2 H2O (R00078, EC 1.16.3.1). Catalysed by ferritin heavy chain: 106982005, 106982006, 106982014, 106983516, FTH1 (106986975), 106987839, 128311503, 128311582; ceruloplasmin: 106975171, 106975216; ferritin light chain: 106971286, 106976471, 106979592, FTL (106988700), 106989103; hephaestin: HEPH (106982330), HEPHL1 (106987074); ferritin, mitochondrial: FTMT (106975254); frataxin: FXN (106968176).
  Biliverdin => Bilirubin. Bilirubin + NAD+ <=> Biliverdin + NADH + H+ (R02391, EC 1.3.1.24). Catalysed by biliverdin reductase: BLVRA (106977737); biliverdin reductase / flavin reductase: BLVRB (106979604).
  Bilirubin => Bilirubin beta-diglucuronide. 2 UDP-glucuronate + Bilirubin <=> 2 UDP + Bilirubin beta-diglucuronide (R02389, EC 2.4.1.17). Catalysed by glucuronosyltransferase: 106968403, 106976993, 106977026, 106977028.
  Bilirubin beta-diglucuronide => D-Urobilinogen. Bilirubin beta-diglucuronide + 2 H2O + 3 Reduced acceptor <=> D-Urobilinogen + 2 D-Glucuronate + 3 Acceptor (R04979, EC 3.2.1.31). Catalysed by beta-glucuronidase: GUSB (106972858).
  Biliverdin => Bilirubin. Bilirubin + NADP+ <=> Biliverdin + NADPH + H+ (R02393, EC 1.3.1.24). Catalysed by biliverdin reductase: BLVRA; biliverdin reductase / flavin reductase: BLVRB.
  Heme => Cytochrome c. Cytochrome c <=> Apocytochrome c + Heme (R02480, EC 4.4.1.17). Catalysed by cytochrome c heme-lyase: 106971058.
  Heme => Heme O. Heme + H2O + trans,trans-Farnesyl diphosphate <=> Heme O + Diphosphate (R07411, EC 2.5.1.141). Catalysed by heme o synthase: 106983011.
  Heme O => Heme A. Heme O + H2O + 2 Acceptor <=> Heme A + 2 Reduced acceptor (R07412, EC 1.17.99.9). Catalysed by heme a synthase: COX15 (106966855).
  Cob(I)alamin => Cobamide coenzyme. ATP + Cob(I)alamin <=> Triphosphate + Cobamide coenzyme (R01492, EC 2.5.1.17). Catalysed by cob(I)alamin adenosyltransferase: MMAB.
  Cobinamide => Adenosyl cobinamide. ATP + Cobinamide <=> Triphosphate + Adenosyl cobinamide (R07268, EC 2.5.1.17). Catalysed by cob(I)alamin adenosyltransferase: MMAB.

[Modules complete in this genome]
  Heme biosynthesis, animals and fungi, glycine => heme (M00868)
